Folate transport and metabolism - Haliotis rufescens (red abalone)
KEGG pathway hrf04981
Organism: Haliotis rufescens (red abalone) (Eukaryotes > Animals > other Protostomes > Mollusks)
The steps and any description are KEGG's general ones. This genome's genes are matched to them by orthology.
Class: Organismal Systems > Digestive system

Genes:
- 124112824: dihydrofolate reductase-like [K00287; EC 1.5.1.3]
- 124115443: dihydrofolate reductase-like [K00287; EC 1.5.1.3]
- 124116142: C-1-tetrahydrofolate synthase, cytoplasmic-like [K00288; EC 1.5.1.5, 3.5.4.9, 6.3.4.3]
- 124129484: betaine--homocysteine S-methyltransferase 1-like [K00544; EC 2.1.1.5]
- 124137148: betaine--homocysteine S-methyltransferase 1-like [K00544; EC 2.1.1.5]
- 124138282: betaine--homocysteine S-methyltransferase 1-like [K00544; EC 2.1.1.5]
- 124138283: betaine--homocysteine S-methyltransferase 1-like [K00544; EC 2.1.1.5]
- 124138284: LOW QUALITY PROTEIN: bifunctional homocysteine S-methyltransferase/5,10-methylenetetrahydrofolate reductase-like [K00544; EC 2.1.1.5]
- 124140307: betaine--homocysteine S-methyltransferase 1-like [K00544; EC 2.1.1.5]
- 124140311: betaine--homocysteine S-methyltransferase 1-like [K00544; EC 2.1.1.5]
- 124140312: betaine--homocysteine S-methyltransferase 1-like isoform X2 [K00544; EC 2.1.1.5]
- 124146516: betaine--homocysteine S-methyltransferase 1-like [K00544; EC 2.1.1.5]
- 124146517: betaine--homocysteine S-methyltransferase 1-like [K00544; EC 2.1.1.5]
- 124146524: betaine--homocysteine S-methyltransferase 1-like [K00544; EC 2.1.1.5]
- 124110872: homocysteine S-methyltransferase-like isoform X1 [K00547; EC 2.1.1.10]
- 124131824: methionine synthase-like [K00548; EC 2.1.1.13]
- 124124882: thymidylate synthase-like isoform X1 [K00560; EC 2.1.1.45]
- 124119058: serine hydroxymethyltransferase, mitochondrial-like [K00600; EC 2.1.2.1]
- 124150405: serine hydroxymethyltransferase, cytosolic-like [K00600; EC 2.1.2.1]
- 124114949: folylpolyglutamate synthase, mitochondrial-like [K01930; EC 6.3.2.17]
- 124114982: folylpolyglutamate synthase, mitochondrial-like isoform X1 [K01930; EC 6.3.2.17]
- 124142858: folylpolyglutamate synthase, mitochondrial-like [K01930; EC 6.3.2.17]
- 124118470: 5-formyltetrahydrofolate cyclo-ligase-like [K01934; EC 6.3.3.2]
- 124110357: multidrug resistance-associated protein 1-like [K05665; EC 7.6.2.3]
- 124112997: multidrug resistance-associated protein 1-like [K05665; EC 7.6.2.3]
- 124120157: multidrug resistance-associated protein 1-like isoform X1 [K05665; EC 7.6.2.3]
- 124122989: multidrug resistance-associated protein 1-like [K05665; EC 7.6.2.3]
- 124122995: multidrug resistance-associated protein 1-like isoform X1 [K05665; EC 7.6.2.3]
- 124126603: multidrug resistance-associated protein 1-like [K05665; EC 7.6.2.3]
- 124128211: multidrug resistance-associated protein 1-like isoform X1 [K05665; EC 7.6.2.3]
- 124139008: multidrug resistance-associated protein 1-like [K05665; EC 7.6.2.3]
- 124139010: multidrug resistance-associated protein 1-like [K05665; EC 7.6.2.3]
- 124139044: multidrug resistance-associated protein 1-like [K05665; EC 7.6.2.3]
- 124147362: multidrug resistance-associated protein 1-like [K05665; EC 7.6.2.3]
- 124148322: multidrug resistance-associated protein 1-like [K05665; EC 7.6.2.3]
- 124150642: multidrug resistance-associated protein 1-like [K05665; EC 7.6.2.3]
- 124110355: multidrug resistance-associated protein 1-like [K05667]
- 124120153: multidrug resistance-associated protein 1-like [K05667]
- 124120529: multidrug resistance-associated protein 1-like isoform X1 [K05667]
- 124124063: multidrug resistance-associated protein 1-like isoform X1 [K05667]
- 124132935: multidrug resistance-associated protein 1-like isoform X1 [K05667]
- 124132993: multidrug resistance-associated protein 1-like [K05667]
- 124133539: multidrug resistance-associated protein 1-like isoform X1 [K05667]
- 124139005: multidrug resistance-associated protein 1-like [K05667]
- 124139007: multidrug resistance-associated protein 1-like [K05667]
- 124148207: multidrug resistance-associated protein 1-like [K05667]
- 124116167: ATP-binding cassette sub-family C member 5-like isoform X1 [K05668]
- 124151406: ATP-binding cassette sub-family C member 5-like [K05668]
- 124114073: ATP-binding cassette sub-family C member 4-like [K05673]
- 124124195: ATP-binding cassette sub-family C member 4-like isoform X1 [K05673]
- 124128430: ATP-binding cassette sub-family C member 4-like isoform X1 [K05673]
- 124147005: ATP-binding cassette sub-family C member 4-like isoform X1 [K05673]
- 124126298: broad substrate specificity ATP-binding cassette transporter ABCG2-like isoform X1 [K05681]
- 124126300: broad substrate specificity ATP-binding cassette transporter ABCG2-like isoform X1 [K05681]
- 124132026: ABC transporter G family member 22-like [K05681]
- 124132027: ABC transporter G family member 22-like [K05681]
- 124135073: ABC transporter G family member 21-like isoform X1 [K05681]
- 124145826: ABC transporter G family member 21-like [K05681]
- 124121956: solute carrier family 22 member 6-A-like [K08203]
- 124114082: solute carrier family 22 member 3-like isoform X2 [K08205]
- 124134420: folate receptor gamma-like [K13649]
- 124110951: solute carrier organic anion transporter family member 2A1-like [K14352]
- 124128823: solute carrier organic anion transporter family member 2A1-like [K14352]
- 124131558: solute carrier organic anion transporter family member 2B1-like [K14352]
- 124139433: solute carrier organic anion transporter family member 4C1-like [K14352]
- 124139489: solute carrier organic anion transporter family member 2A1-like [K14352]
- 124139490: solute carrier organic anion transporter family member 2A1-like [K14352]
- 124139491: solute carrier organic anion transporter family member 2A1-like [K14352]
- 124139492: solute carrier organic anion transporter family member 2A1-like [K14352]
- 124139730: solute carrier organic anion transporter family member 3A1-like [K14352]
- 124139775: solute carrier organic anion transporter family member 2B1-like [K14352]
- 124139790: solute carrier organic anion transporter family member 2B1-like [K14352]
- 124144503: solute carrier organic anion transporter family member 2A1-like [K14352]
- 124144509: solute carrier organic anion transporter family member 2A1-like [K14352]
- 124147853: solute carrier organic anion transporter family member 2B1-like [K14352]
- 124140941: N-acetylated-alpha-linked acidic dipeptidase 2-like [K14592; EC 3.4.17.21]
- 124140945: glutamate carboxypeptidase 2-like [K14592; EC 3.4.17.21]
- 124142882: N-acetylated-alpha-linked acidic dipeptidase 2-like isoform X1 [K14592; EC 3.4.17.21]
- 124123734: solute carrier family 46 member 3-like [K14613]
- 124123748: solute carrier family 46 member 3-like [K14613]
- 124123804: solute carrier family 46 member 3-like isoform X1 [K14613]
- 124123839: proton-coupled folate transporter-like [K14613]
- 124123867: proton-coupled folate transporter-like [K14613]
- 124124619: solute carrier family 46 member 3-like isoform X1 [K14613]
- 124124959: solute carrier family 46 member 3-like [K14613]
- 124125364: proton-coupled folate transporter-like [K14613]
- 124131770: solute carrier family 46 member 3-like isoform X1 [K14613]
- 124131772: solute carrier family 46 member 3-like [K14613]
- 124132255: methylenetetrahydrofolate reductase-like [K25004; EC 1.5.1.53]
